Organism: Alistipes finegoldii DSM 17242, genome GCF_000265365.1 (Bacteroidota); 2 of 6 orthologous groups of one pathway present.

- GdhA, Glutamate dehydrogenase (COG0334; EC 1.4.1.2;EC 1.4.1.4): ALFI_RS09700 (WP_014775680.1, 445 aa), ALFI_RS11475 (WP_014775939.1, 451 aa)
  L-glutamate + NAD(+) + H2O = 2-oxoglutarate + NH4(+) + NADH + H(+); L-glutamate + NADP(+) + H2O = 2-oxoglutarate + NH4(+) + NADPH + H(+)
- GltD, NADPH-dependent glutamate synthase small chain (COG0493; EC 1.4.1.13): ALFI_RS04245 (WP_009599034.1, 461 aa)
  2 L-glutamate + NADP(+) = L-glutamine + 2-oxoglutarate + NADPH + H(+)
Not found in this genome: GlnA (COG0174), GltB1 (COG0067), GltB2 (COG0069), GltB3 (COG0070)

Pathway or system: Glutamine biosynthesis.
